Clusters of the STRING functional association network
Organism: Vibrio harveyi

Mostly uncharacterized, incl. Trypsin-like serine protease, and Exonuclease: AMF99336.1, tmpT, AMF97093.1, AMF97982.1, AMF98440.1, AMF98446.1, AMF99424.1, AMF98717.1, AMF98718.1, AMF98719.1, AMF98799.1, AMF99244.1, AMF99316.1, AL538_17110, AMF99543.1, ydgC, AMF99545.1, AMF99546.1, AMG00063.1, AMG00127.1, AMG00128.1, AMG00171.1, AMG00255.1, AMG00478.1, AMG00479.1, AMG00738.1
Mixed, incl. Trypsin-like serine protease, and Exonuclease: AMF99336.1, tmpT, AMF97093.1, AMF97982.1, AMF98440.1, AMF98446.1, AMF99424.1, AMF98799.1, AMF99244.1, AMF99316.1, AL538_17110, AMG00171.1, AMG00255.1, AMG00478.1, AMG00479.1, AMG00738.1
Mixed, incl. Trypsin-like serine protease, and Exonuclease: AMF97093.1, AMF98440.1, AMF99244.1, AMF99316.1, AL538_17110, AMG00171.1, AMG00255.1
Mixed, incl. Homoserine transport, and Glycosyltransferase Family 4: AMF99336.1, AMF98446.1, AMF99424.1, AMG00478.1, AMG00479.1
Mixed, incl. Glycine zipper 2TM domain, and Alpha/beta knot methyltransferases: AMF99543.1, ydgC, AMF99545.1, AMF99546.1, AMG00063.1
Mixed, incl. Polysaccharide biosynthetic process, and Galactose metabolic process: AMF96217.1, AMF96218.1, AMF96219.1, AMF96220.1, AMF96221.1, AMF96222.1, AMF96228.1, AMF96946.1, galK, galT, GalE, AMF97399.1, galU, RfbB, RfbA, AMF98118.1, AMF98119.1, AMF98120.1, AMF98121.1, AMF98136.1, AMF98137.1, AMF98138.1, AMF98139.1, AMF98140.1, AMF98141.1, AMF98142.1, AMF98143.1, AMF98144.1, AMF98145.1, AMF98146.1, AMF98933.1, AMF99148.1, AMF99149.1, AMF99327.1, AMF99328.1, AMF99329.1, AMF99330.1, sypN, AMF99332.1, AMF99333.1, AMF99334.1, AMF99335.1, wza, wzb, AMF99665.1, AMG00376.1, AMG00377.1, AMG00379.1, AMG00380.1, AMG00381.1, AMG00382.1, AMG00383.1, AMG00384.1, AMG00385.1, AMG00386.1, AMG00387.1, AMG00388.1, AMG00389.1, GalE-2, AMG01453.1
Mixed, incl. Polysaccharide biosynthetic process, and Galactose metabolic process: AMF96217.1, AMF96218.1, AMF96219.1, AMF96220.1, AMF96221.1, AMF96222.1, AMF96228.1, AMF96946.1, galK, galT, GalE, AMF97399.1, galU, RfbB, RfbA, AMF98118.1, AMF98119.1, AMF98120.1, AMF98121.1, AMF98139.1, AMF98144.1, AMF98145.1, AMF98146.1, AMF98933.1, AMF99327.1, AMF99328.1, AMF99329.1, AMF99330.1, sypN, AMF99332.1, AMF99333.1, AMF99334.1, AMF99335.1, wza, wzb, AMF99665.1, AMG00376.1, AMG00377.1, AMG00379.1, AMG00380.1, AMG00381.1, AMG00382.1, AMG00383.1, AMG00384.1, AMG00385.1, AMG00386.1, AMG00387.1, AMG00388.1, AMG00389.1, GalE-2, AMG01453.1
Mixed, incl. Glycosyl transferases group 1, and Bacterial sugar transferase: AMF96217.1, AMF96218.1, AMF96219.1, AMF96220.1, AMF96221.1, AMF96222.1, AMF96228.1, AMF96946.1, AMF98144.1, AMF98145.1, AMF99327.1, AMF99328.1, AMF99329.1, AMF99330.1, sypN, AMF99332.1, AMF99333.1, AMF99334.1, AMF99335.1, wza, wzb, AMF99665.1, AMG00376.1, AMG00377.1, AMG00379.1, AMG00380.1, AMG00381.1, AMG00382.1, AMG00383.1, AMG00384.1, AMG00385.1, AMG00386.1, AMG00387.1, AMG00388.1, AMG00389.1
Mixed, incl. Peptidyl-tyrosine modification, and Uncharacterised protein family NKWYS: AMF96228.1, AMF96946.1, AMF98144.1, AMF98145.1, wza, wzb, AMF99665.1, AMG00376.1, AMG00377.1, AMG00379.1, AMG00380.1, AMG00381.1, AMG00382.1, AMG00383.1, AMG00384.1, AMG00385.1, AMG00386.1, AMG00387.1, AMG00388.1, AMG00389.1
Mixed, incl. Uncharacterised protein family NKWYS, and Glycosyltransferase Family 4: AMG00379.1, AMG00380.1, AMG00381.1, AMG00382.1, AMG00383.1, AMG00384.1, AMG00385.1, AMG00386.1, AMG00387.1, AMG00388.1, AMG00389.1
Mixed, incl. VanZ like family , and Peptidyl-tyrosine modification: AMG00379.1, AMG00386.1, AMG00387.1, AMG00388.1, AMG00389.1
Mixed, incl. RF-1 domain, and Methyltransferase domain: ychF, pth, prfA, prmC, AMF98607.1, ychA
Mixed, incl. Polysaccharide export protein, and Peptidyl-tyrosine modification: AMF98144.1, AMF98145.1, wza, wzb, AMF99665.1
Mixed, incl. Glycosyl transferases group 1, and STAS domain: AMF96217.1, AMF96218.1, AMF96219.1, AMF96220.1, AMF96221.1, AMF96222.1, AMF99327.1, AMF99328.1, AMF99329.1, AMF99330.1, sypN, AMF99332.1, AMF99333.1, AMF99334.1, AMF99335.1
Mixed, incl. Glycosyl transferases group 1, and O-antigen ligase-related: AMF99327.1, AMF99328.1, AMF99329.1, AMF99330.1, sypN, AMF99332.1
Mixed, incl. STAS domain, and Polysaccharide export protein: AMF96218.1, AMF96219.1, AMF96220.1, AMF96221.1, AMF96222.1
Mixed, incl. O-Antigen nucleotide sugar biosynthesis, and Galactose metabolism: galK, galT, GalE, AMF97399.1, galU, RfbB, RfbA, AMF98118.1, AMF98119.1, AMF98120.1, AMF98121.1, AMF98139.1, AMF98146.1, AMF98933.1, GalE-2, AMG01453.1
Mixed, incl. Polyketide sugar unit biosynthesis, and O antigen metabolic process: RfbB, RfbA, AMF98118.1, AMF98119.1, AMF98120.1, AMF98121.1, AMF98139.1, AMF98933.1
Galactose metabolic process, and Nucleotidyl transferase: galK, galT, GalE, galU, AMF98146.1, GalE-2
Mixed, incl. CDP-Glycerol:Poly(glycerophosphate) glycerophosphotransferase , and Nucleotidyl transferase: AMF98136.1, AMF98137.1, AMF98138.1, AMF98140.1, AMF98141.1, AMF98142.1, AMF98143.1
Lipopolysaccharide biosynthesis, and Lipopolysaccharide core region metabolic process: AMF96696.1, gmhA, lpxB, lpxA, lpxD, lpxL, kdsD, lpxL-2, AMF98111.1, AMF98112.1, AMF98113.1, kdkA, AMF98122.1, AMF98123.1, rfaF, AMF98125.1, msbB, rfaD, AMF98128.1, AMF98129.1, AMF98130.1, AMF98131.1, rfaE, AMF98306.1, AMF98307.1, AMF98308.1, AMF98309.1, rsmI, lpxC, gmhB, kdsA, msbA, lpxK, AMF98854.1, kdsB, gutQ, LpxH, lpxL-3
Lipopolysaccharide biosynthesis, and Lipopolysaccharide core region metabolic process: AMF96696.1, gmhA, lpxB, lpxA, lpxD, lpxL, kdsD, lpxL-2, AMF98111.1, AMF98112.1, AMF98113.1, kdkA, AMF98123.1, rfaF, msbB, rfaD, rfaE, AMF98306.1, AMF98307.1, AMF98308.1, AMF98309.1, rsmI, lpxC, gmhB, kdsA, msbA, lpxK, AMF98854.1, kdsB, gutQ, LpxH, lpxL-3
Lipopolysaccharide biosynthesis, and Glycosyltransferase 2-like: AMF96696.1, gmhA, lpxB, lpxA, lpxD, lpxL, kdsD, lpxL-2, AMF98111.1, AMF98112.1, AMF98113.1, kdkA, AMF98123.1, rfaF, msbB, rfaD, rfaE, lpxC, gmhB, kdsA, msbA, lpxK, AMF98854.1, kdsB, gutQ, LpxH, lpxL-3
Lipopolysaccharide biosynthesis: lpxB, lpxA, lpxD, lpxL, kdsD, lpxL-2, AMF98123.1, msbB, lpxC, kdsA, lpxK, kdsB, gutQ, LpxH, lpxL-3
Lipid A biosynthesis, and Lipopolysaccharide biosynthesis: lpxB, lpxA, lpxD, kdsD, AMF98123.1, lpxC, kdsA, lpxK, kdsB, LpxH
Lipopolysaccharide biosynthesis, and KpsF-like, SIS domain: kdsD, AMF98123.1, kdsA, lpxK, kdsB
Mixed, incl. De novo CTP biosynthetic process, and CDP-diacylglycerol metabolic process: rseP, cdsA, AMF97232.1, frr, pyrH
ADP-L-glycero-beta-D-manno-heptose metabolic process, and GmhA/DiaA: AMF96696.1, gmhA, rfaF, rfaD, rfaE, gmhB
Mixed, incl. GmhA/DiaA, and BON domain: AMF98306.1, AMF98307.1, AMF98308.1, AMF98309.1, rsmI
Mixed, incl. Extracellular polysaccharide metabolic process, and CDP-Glycerol:Poly(glycerophosphate) glycerophosphotransferase: AMF98122.1, AMF98125.1, AMF98128.1, AMF98129.1, AMF98130.1, AMF98131.1
Mixed, incl. Coenzyme A biosynthetic process, and Xaa-Pro dipeptidyl-peptidase-like domain: coaE, AMF97789.1, slmA, coaBC, AMF98102.1, AMF98103.1, AMF98106.1, AMF98107.1, mutM, coaD, AMF98110.1, AMF99625.1, AMF99743.1, AMF99744.1, AMG00750.1, AMG01120.1
Mixed, incl. Coenzyme A biosynthetic process, and Zinc finger, FPG/IleRS-type: coaE, AMF97789.1, slmA, coaBC, AMF98102.1, AMF98103.1, AMF98106.1, AMF98107.1, mutM, coaD, AMG00750.1
Coenzyme A biosynthetic process, and Zinc finger, FPG/IleRS-type: coaE, AMF97789.1, coaBC, mutM, coaD, AMG00750.1
Mixed, incl. Phosphoethanolamine transferase, and Regulation of division septum assembly: slmA, AMF98102.1, AMF98103.1, AMF98106.1, AMF98107.1
Xaa-Pro dipeptidyl-peptidase-like domain, and N-acylphosphatidylethanolamine-specific phospholipase D activity: AMF98110.1, AMF99625.1, AMF99743.1, AMF99744.1, AMG01120.1
Mixed, incl. Extracellular region, and TonB-dependent receptor-like: AMF96436.1, AMF96486.1, AMF96487.1, AMF96513.1, AL538_03725, AMF96903.1, AMF96904.1, AMF97023.1, AMF99425.1, AMF99429.1, fur, AMF98685.1, AMF99041.1, AMF99486.1, AMF99487.1, AMF99488.1, AMF99489.1, AMF99490.1, AMF99491.1, AMF99785.1, AMF99786.1, AMF99884.1, AMF99896.1, AMF99897.1, AMF99898.1, AMF99899.1, AMF99900.1, AMF99901.1, AMF99902.1, AMG00152.1, AMG00167.1, AMG00168.1, AMG00178.1, AMG00267.1, AMG00348.1, AMG00349.1, AMG00607.1, AMG00608.1, AMG00609.1, AMG00856.1, AMG00857.1, AMG01187.1
Mostly uncharacterized, incl. TonB-dependent receptor-like, and Dyslexia-associated protein KIAA0319-like: AMF96436.1, AMF96486.1, AMF96487.1, AMF96513.1, AMF97023.1, AMF99425.1, AMF99429.1, fur, AMF98685.1, AMF99041.1, AMF99486.1, AMF99487.1, AMF99488.1, AMF99489.1, AMF99490.1, AMF99491.1, AMF99785.1, AMF99786.1, AMF99884.1, AMF99896.1, AMF99897.1, AMF99898.1, AMF99899.1, AMF99900.1, AMF99901.1, AMF99902.1, AMG00152.1, AMG00178.1, AMG00267.1, AMG00607.1, AMG00608.1, AMG00609.1, AMG00856.1, AMG00857.1, AMG01187.1
Mostly uncharacterized, incl. Protein of unknown function (DUF1566), and TonB-dependent receptor-like: AMF96436.1, AMF96513.1, AMF97023.1, AMF99425.1, AMF99429.1, fur, AMF98685.1, AMF99041.1, AMF99486.1, AMF99487.1, AMF99488.1, AMF99489.1, AMF99490.1, AMF99491.1, AMF99785.1, AMF99786.1, AMF99884.1, AMF99896.1, AMG00152.1, AMG00178.1, AMG00267.1, AMG00856.1, AMG00857.1, AMG01187.1
Mostly uncharacterized, incl. Protein of unknown function (DUF1566), and Serine aminopeptidase, S33: AMF96436.1, AMF96513.1, AMF97023.1, AMF99425.1, AMF99429.1, AMF99041.1, AMF99486.1, AMF99487.1, AMF99488.1, AMF99489.1, AMF99490.1, AMF99491.1, AMF99785.1, AMF99786.1, AMF99884.1, AMF99896.1, AMG00178.1, AMG00267.1, AMG01187.1
Mostly uncharacterized, incl. Serine aminopeptidase, S33, and alanyl-tRNA aminoacylation: AMF96436.1, AMF97023.1, AMF99425.1, AMF99429.1, AMF99041.1, AMF99785.1, AMF99786.1, AMF99884.1, AMF99896.1, AMG00178.1, AMG00267.1
